Pathway: Flagellar assembly - Firmicutes bacterium ASF500
KEGG pathway fbs02040
Organism: Firmicutes bacterium ASF500 (Prokaryotes > Bacteria > other Bacillota > unclassified Bacillota)
Derived from the reference map by orthology, which does not show that the pathway is active here.
Only part of this genome's gene assignments is listed here.
Class: Cellular Processes > Cell motility

Genes
flgB (N510_002863): flagellar basal-body rod protein FlgB [K02387]
flgC (N510_002864): flagellar basal-body rod protein FlgC [K02388]
flgG_1 (N510_002889): flagellar basal-body rod protein FlgF [K02391]
flgG_2 (N510_002890): flagellar basal-body rod protein FlgG [K02392]
N510_002858: hypothetical protein [K02396]
flhA (N510_002887): flagellar biosynthesis protein FlhA [K02400]
flhB (N510_002886): flagellar biosynthesis protein FlhB [K02401]
fliA (N510_002888): RNA polymerase sigma factor FliA [K02405]
N510_002917: hypothetical protein [K02407]
fliE (N510_002865): flagellar hook-basal body complex protein FliE [K02408]
fliG (N510_002867): flagellar motor switch protein FliG [K02410]
yscN (N510_002869): flagellum-specific ATP synthase [K02412; EC 7.4.2.8]
fliM (N510_002879): flagellar motor switch protein FliM [K02416]
fliP (N510_002883): flagellar biosynthesis protein FliP [K02419]
fliR (N510_002885): flagellar biosynthesis protein FliR [K02421]
fliS (N510_002918): flagellar secretion chaperone FliS [K02422]
tcyA (N510_000982): L-cystine transport system substrate-binding protein [K02424]
pomA (N510_002877): chemotaxis protein MotA [K02556]
N510_002878: hypothetical protein [K02557]
sigA (N510_003420): RNA polymerase primary sigma factor [K03086]
rpoN (N510_002805): RNA polymerase sigma-54 factor [K03092]
